Organism: Zea mays B73
Source: MaizeGDB_E2P2_B73 E2P2 pathway table (computationally predicted pathway/genome database)

Reaction steps:
1. UDP-α-D-glucose + H2O + 2 NAD+ => UDP-α-D-glucuronate + 2 NADH + 3 H+ (EC 1.1.1.22)
   enzyme: UDP-glucose 6-dehydrogenase, encoded by Zm00001eb050080, Zm00001eb057810, Zm00001eb214560
2. UDP-α-D-glucuronate + H+ => UDP-α-D-xylose + CO2 (EC 4.1.1.35)
   enzyme: UDP-glucuronate decarboxylase, encoded by Zm00001eb012580, Zm00001eb038440, Zm00001eb056090, Zm00001eb130620, Zm00001eb137540, Zm00001eb148640, Zm00001eb271670, Zm00001eb285660, Zm00001eb289340, Zm00001eb315590, Zm00001eb346580, Zm00001eb362330, Zm00001eb368100, Zm00001eb397360, Zm00001eb397580, Zm00001eb431770

Genes (19): Zm00001eb050080, Zm00001eb057810, Zm00001eb214560, Zm00001eb012580, Zm00001eb038440, Zm00001eb056090, Zm00001eb130620, Zm00001eb137540, Zm00001eb148640, Zm00001eb271670, Zm00001eb285660, Zm00001eb289340, Zm00001eb315590, Zm00001eb346580, Zm00001eb362330, Zm00001eb368100, Zm00001eb397360, Zm00001eb397580, Zm00001eb431770

Pathway name: UDP-α-D-xylose biosynthesis

Identifier: PWY-4821
Synonyms: UDP-xylose biosynthesis; UDP-D-xylose biosynthesis
Pathway class: UDP-sugar Biosynthesis
Sub-pathways: UDP-α-D-glucuronate biosynthesis (from UDP-glucose)
Linked pathways: UDP-α-D-glucose -> UDP-α-D-glucose biosynthesis I
Evidence in the reference record: computational

Summary (from the reference record of this pathway):
General Information: UDP-xylose (UDP-Xyl) is a nucleotide sugar involved in the synthesis of diverse plant cell wall hemicellulose (xyloglucan, xylan) and minor plant metabolites. Moreover, UDP-Xyl is required for the synthesis of glycoproteins, animal proteoglycans and fungal polysaccharides (for review see [PMID 12481102]). This Pathway in Plants: In plants, the biosynthesis of UDP-Xyl occurs both in the cytosol and in membrane-bound compartments. The major biosynthesis route occurs through the conversion of UDP-glucose (UDP-Glc). This conversion involves two enzymatic steps: the oxidation of UDP-Glc to UDP-glucuronate (UDP-GlcA) by a UDP-Glc dehydrogenase and the subsequent decarboxylation to UDP-Xyl by a UDP-GlcA decarboxylase. Regulation of these enzymes is important in understanding the partitioning of carbon into hemicellulose away from starch, sucrose and cellulose, which are irreversible processes. Biochemical evidence suggests that the timing of expression of UDP-Glc dehydrogenase and to some extent that of UDP-GlcA decarboxylase may control the flux of carbon into hemicellulose in vascular differentiating tissues. Key Notes on the Enzymes: In plants, two different types of UDP-Glc dehydrogenases have been identified so far: the first type, exemplified by the UDP-Glc dehydrogenase isolated from soybean nodules [PMID 8938413], has a unique catalytic activity towards UDP-Glc (EC 1.1.1.22); the second type exemplified by the mammalian-like tobacco dehydrogenase [PMID 15821883] has dual dehydrogenase activities towards UDP-Glc (EC 1.1.1.22) and ethanol (EC 1.1.1.1). Similarly, biochemical analysis of UDP-glucuronate decarboxylases suggests that this enzyme may come in different forms [PMID 15821883].
